Amino acid metabolism > biosynthesis > pyruvate family > pyruvate-derived amino acids > acetolactate synthase complex
Ceratophyllum demersum, MapMan bin assignment (PLAZA 5.0)

Identifier: 4.1.3.2.1
Parent bin: Amino acid metabolism > biosynthesis > pyruvate family > pyruvate-derived amino acids
Child terms with annotated genes: Amino acid metabolism > biosynthesis > pyruvate family > pyruvate-derived amino acids > acetolactate synthase complex > catalytic subunit (1); Amino acid metabolism > biosynthesis > pyruvate family > pyruvate-derived amino acids > acetolactate synthase complex > regulatory subunit (1)

Amino acid metabolism > biosynthesis > pyruvate family > pyruvate-derived amino acids > acetolactate synthase complex > catalytic subunit (1):
- CDE08G0856

Amino acid metabolism > biosynthesis > pyruvate family > pyruvate-derived amino acids > acetolactate synthase complex > regulatory subunit (1):
- CDE04G1979
